One subsystem of AGORA2 Eubacterium siraeum 70 3, a genome-scale metabolic model of Eubacterium siraeum 70 3, version 2.01: 8 reactions and 4 genes.

1. acyl-carrier protein synthase, EC 2.7.8.7
   apoprotein + Coenzyme A => acyl carrier protein + proton + adenosine 3,5-bismonophosphate(4-)  (cytosol)

2. 2 dehydropantoate 2 reductase, EC 1.1.1.169
   2-Dehydropantoate + proton + Nicotinamide adenine dinucleotide phosphate - reduced <=> Nicotinamide adenine dinucleotide phosphate + (R)-Pantoate  (cytosol)
   Genes: 657319.3.peg.609

3. Pantothenate Kinase, EC 2.7.1.33
   ATP + (R)-Pantothenate => D-4-Phosphopantothenate + ADP + proton  (cytosol)
   Genes: 657319.3.481_9.peg

4. Phosphopantothenate-Cysteine Ligase, EC 6.3.2.-, 6.3.2.5
   D-4-Phosphopantothenate + ATP + L-cysteine => N-((R)-4-Phosphopantothenoyl)-L-cysteine + AMP + proton + Diphosphate  (cytosol)

5. Phosphopantothenoylcysteine Decarboxylase, EC 4.1.1.36
   N-((R)-4-Phosphopantothenoyl)-L-cysteine + proton => Carbon dioxide + Pantetheine 4-phosphate  (cytosol)

6. Phosphopantetheine Adenylyltransferase (Ec 2.7.7.3)
   ATP + proton + Pantetheine 4-phosphate => Dephospho-CoA + Diphosphate  (cytosol)
   Genes: 657319.3.1901_15.peg

7. Dephospho Coenzyme A Kinase, EC 2.7.1.24
   ATP + Dephospho-CoA => ADP + Coenzyme A + proton  (cytosol)
   Genes: 657319.3.1405_12.peg

8. ATP:Pantothenate 4-Phosphotransferase, EC 2.7.1.33
   ATP + pantetheine <=> ADP + proton + Pantetheine 4-phosphate  (cytosol)
   Genes: 657319.3.481_9.peg

Genes: 657319.3.1405_12.peg, 657319.3.peg.609, 657319.3.481_9.peg, 657319.3.1901_15.peg

Subsystem: CoA synthesis